Cell cycle organisation > mitosis and meiosis > meiotic recombination > meiotic crossover > FANCM-MHF DNA remodeling complex > DNA translocase component FANCM
Pisum sativum, MapMan bin assignment (PLAZA 5.0)

Identifier: 13.3.5.5.4.1
Parent bin: Cell cycle organisation > mitosis and meiosis > meiotic recombination > meiotic crossover > FANCM-MHF DNA remodeling complex

Genes assigned to this bin (1):
- Psat0s1585g0040
